L-lysine biosynthesis via DAP pathway in Pseudomonas karstica

Class: Amino-acid biosynthesis. Proteins placed by automatic annotation (unreviewed entries).

Sub-pathway: (S)-tetrahydrodipicolinate from L-aspartate
Step 1 of 4: aspartate kinase (EC 2.7.2.4). Genes: GIR22_23005 (A0A7X2V0C7)
  L-aspartate + ATP = 4-phospho-L-aspartate + ADP [RHEA:23776]
Step 2 of 4: aspartate-semialdehyde dehydrogenase (EC 1.2.1.11). Genes: asd (GIR22_10665, A0A7X2RR62)
  L-aspartate 4-semialdehyde + phosphate + NADP(+) = 4-phospho-L-aspartate + NADPH + H(+) [RHEA:24284]
Step 3 of 4: 4-hydroxy-tetrahydrodipicolinate synthase (EC 4.3.3.7). Genes: dapA (GIR22_22705, A0A7X2RVT8)
  L-aspartate 4-semialdehyde + pyruvate = (2S,4S)-4-hydroxy-2,3,4,5-tetrahydrodipicolinate + H2O + H(+) [RHEA:34171]
Step 4 of 4: 4-hydroxy-tetrahydrodipicolinate reductase (EC 1.17.1.8). Genes: dapB (GIR22_08770, A0A7X2UWY6)
  (S)-2,3,4,5-tetrahydrodipicolinate + NAD(+) + H2O = (2S,4S)-4-hydroxy-2,3,4,5-tetrahydrodipicolinate + NADH + H(+) [RHEA:35323]
  (S)-2,3,4,5-tetrahydrodipicolinate + NADP(+) + H2O = (2S,4S)-4-hydroxy-2,3,4,5-tetrahydrodipicolinate + NADPH + H(+) [RHEA:35331]

Sub-pathway: LL-2,6-diaminopimelate from (S)-tetrahydrodipicolinate (succinylase route)
Step 1 of 3: 2,3,4,5-tetrahydropyridine-2,6-dicarboxylate N-succinyltransferase (EC 2.3.1.117). Genes: dapD (GIR22_14500, A0A7X2RUN3)
  (S)-2,3,4,5-tetrahydrodipicolinate + succinyl-CoA + H2O = (S)-2-succinylamino-6-oxoheptanedioate + CoA [RHEA:17325]
Step 3 of 3: succinyl-diaminopimelate desuccinylase (EC 3.5.1.18). Genes: dapE (GIR22_14525, A0A7X2UZP4)
  N-succinyl-(2S,6S)-2,6-diaminopimelate + H2O = (2S,6S)-2,6-diaminopimelate + succinate [RHEA:22608]

Sub-pathway: DL-2,6-diaminopimelate from LL-2,6-diaminopimelate
Step 1 of 1: diaminopimelate epimerase (EC 5.1.1.7). Genes: dapF (GIR22_03975, A0A7X2RNQ7)
  (2S,6S)-2,6-diaminopimelate = meso-2,6-diaminopimelate [RHEA:15393]

Sub-pathway: L-lysine from DL-2,6-diaminopimelate
Step 1 of 1: diaminopimelate decarboxylase (EC 4.1.1.20). Genes: lysA (GIR22_03980, A0A7X2RNW7)
  meso-2,6-diaminopimelate + H(+) = L-lysine + CO2 [RHEA:15101]
